Cellular respiration > oxidative phosphorylation > cytochrome c > CCM cytochrome c maturation system (system I) > heme chaperone (CcmE)
Quercus lobata, MapMan bin assignment (PLAZA 5.0)

Identifier: 2.4.4.2.2
Parent bin: Cellular respiration > oxidative phosphorylation > cytochrome c > CCM cytochrome c maturation system (system I)

Genes assigned to this bin (1):
- G1 (transmembrane protein G1P-related 1)
